A KEGG organism pathway
Organism: Flavobacterium channae (Prokaryotes > Bacteria > Bacteroidota > Flavobacterium)
Derived from the reference map by orthology, which does not show that the pathway is active here.
Only part of this genome's gene assignments is listed here.

[Genes]
* LOS89_08585: peptidylprolyl isomerase [K03767; EC 5.2.1.8]

This pathway is Viral life cycle - HIV-1 - Flavobacterium channae.
KEGG pathway fcb03250
Class: Genetic Information Processing > Information processing in viruses
